Keratan sulfate/keratin metabolism

Organism: Mus musculus
Source: Reactome R-MMU-1638074; GO: keratan sulfate proteoglycan metabolic process (GO:0042339)

Inferred computationally, by protein orthology, from the curated human pathway; names of forms and residue numbers follow that pathway's proteins.

References, PMID: 16287098, 12512857, 11030741

Parent pathway: Glycosaminoglycan metabolism
Contains the pathways:
- Keratan sulfate biosynthesis
- Keratan sulfate degradation

Participating genes (sub-pathways included) (36): Acan, B3gnt2, B3gnt3, B3gnt4, B3gnt7, B4galt1, B4galt2, B4galt3, B4galt4, B4galt5, B4galt6, B4gat1, Chst1, Chst2, Chst3, Chst5, Fmod, Galns, Glb1, Glb1l, Glb1l2, Glb1l3, Gns, Hexa, Hexb, Kera, Lum, Ogn, Omd, Prelp, Slc35d2, St3gal1, St3gal2, St3gal3, St3gal4, St3gal6